Propanoate metabolism - Leptospira mayottensis
KEGG pathway lmay00640
Organism: Leptospira mayottensis (Prokaryotes > Bacteria > Spirochaetota > Leptospira)
Derived from the reference map by orthology, which does not show that the pathway is active here.
Class: Metabolism > Carbohydrate metabolism

Reactions
  (R)-Methylmalonyl-CoA <=> Succinyl-CoA (R00833, EC 5.4.99.2). Catalysed by methylmalonyl-CoA mutase: DPV73_18435, DPV73_18440.
  (Z)-But-2-ene-1,2,3-tricarboxylate <=> (2S,3R)-3-Hydroxybutane-1,2,3-tricarboxylate. (2S,3R)-3-Hydroxybutane-1,2,3-tricarboxylate <=> (Z)-But-2-ene-1,2,3-tricarboxylate + H2O (R04425, EC 4.2.1.99). Catalysed by aconitate hydratase A / 2-methylisocitrate dehydratase: DPV73_19375.
  Propanoyl-CoA <=> Propionyladenylate. Propionyladenylate + CoA <=> AMP + Propanoyl-CoA (R00926, EC 6.2.1.1). Catalysed by acetyl-CoA synthetase: acs (DPV73_05850).
  Propionyladenylate <=> Propanoate. ATP + Propanoate <=> Diphosphate + Propionyladenylate (R01354, EC 6.2.1.1). Catalysed by acetyl-CoA synthetase: acs.
  Enzyme N6-(dihydrolipoyl)lysine => Enzyme N6-(lipoyl)lysine. Enzyme N6-(dihydrolipoyl)lysine + NAD+ <=> Enzyme N6-(lipoyl)lysine + NADH + H+ (R07618, EC 1.8.1.4). Catalysed by dihydrolipoyl dehydrogenase: lpdA (DPV73_11120), lpdA (DPV73_17140).
  Succinate <=> Succinyl-CoA. ATP + Succinate + CoA <=> ADP + Orthophosphate + Succinyl-CoA (R00405, EC 6.2.1.5). Catalysed by succinyl-CoA synthetase alpha subunit: DPV73_00530; succinyl-CoA synthetase beta subunit: DPV73_00525.
  Glycerone phosphate => Methylglyoxal. Glycerone phosphate <=> Methylglyoxal + Orthophosphate (R01016, EC 4.2.3.3). Catalysed by methylglyoxal synthase: DPV73_10485.
